Cysteine and methionine metabolism - Arthrobacter citreus
KEGG pathway acit00270
Organism: Arthrobacter citreus (Prokaryotes > Bacteria > Actinomycetota > Arthrobacter)
Genes are placed on KEGG's reference pathway by orthology. The organism may not use every step.
Class: Metabolism > Amino acid metabolism

Cysteine and methionine are sulfur-containing amino acids. Cysteine is synthesized from serine through different pathways in different organism groups. In bacteria and plants, cysteine is converted from serine (via acetylserine) by transfer of hydrogen sulfide. In animals, methionine-derived homocysteine is used as sulfur source and its condensation product with serine (cystathionine) is converted to cysteine. Cysteine is metabolized to pyruvate in multiple routes. Methionine is an essential amino acid, which animals cannot synthesize. In bacteria and plants, methionine is synthesized from aspartate. S-Adenosylmethionine (SAM), synthesized from methionine and ATP, is a methyl group donor in many important transfer reactions including DNA methylation for regulation of gene expression. SAM may also be used to regenerate methionine in the methionine salvage pathway.

## Methionine salvage pathway (module M00034, complete in this genome)
1) L-Methionine => S-Adenosyl-L-methionine. Orthophosphate + Diphosphate + S-Adenosyl-L-methionine <=> ATP + L-Methionine + H2O (R00177, EC 2.5.1.6). Catalysed by S-adenosylmethionine synthetase: HPK19_21915.
2) S-Adenosyl-L-methionine => S-Adenosylmethioninamine. S-Adenosyl-L-methionine + H+ <=> S-Adenosylmethioninamine + CO2 (R00178, EC 4.1.1.50). Catalysed by S-adenosylmethionine decarboxylase: speD (HPK19_21990), HPK19_22860.
3) S-Adenosylmethioninamine => 5'-Methylthioadenosine. S-Adenosylmethioninamine + Putrescine <=> 5'-Methylthioadenosine + Spermidine (R01920, EC 2.5.1.16). Catalysed by spermidine synthase: speE (HPK19_17215), speE (HPK19_21980).
4) 5'-Methylthioadenosine => 5-Methylthio-D-ribose. 5'-Methylthioadenosine + H2O <=> Adenine + 5-Methylthio-D-ribose (R01401, EC 3.2.2.9). Catalysed by adenosylhomocysteine nucleosidase: HPK19_22325, mtnN (HPK19_23850).
5) 5-Methylthio-D-ribose => S-Methyl-5-thio-D-ribose 1-phosphate. ATP + 5-Methylthio-D-ribose <=> ADP + S-Methyl-5-thio-D-ribose 1-phosphate (R04143, EC 2.7.1.100). Catalysed by 5-methylthioribose kinase: HPK19_08170.
  Alternative to steps 4-5: 5'-Methylthioadenosine => S-Methyl-5-thio-D-ribose 1-phosphate. 5'-Methylthioadenosine + Orthophosphate <=> Adenine + S-Methyl-5-thio-D-ribose 1-phosphate (R01402, EC 2.4.2.28). Catalysed by purine-nucleoside/S-methyl-5'-thioadenosine phosphorylase / adenosine deaminase: pgeF (HPK19_09975).
6) S-Methyl-5-thio-D-ribose 1-phosphate <=> S-Methyl-5-thio-D-ribulose 1-phosphate (R04420, EC 5.3.1.23). Catalysed by methylthioribose-1-phosphate isomerase: mtnA (HPK19_08165).
7) S-Methyl-5-thio-D-ribulose 1-phosphate => 2,3-Diketo-5-methylthiopentyl-1-phosphate. S-Methyl-5-thio-D-ribulose 1-phosphate <=> 2,3-Diketo-5-methylthiopentyl-1-phosphate + H2O (R07392, EC 4.2.1.109). Catalysed by methylthioribulose-1-phosphate dehydratase: mtnB (HPK19_10665), HPK19_08195.
8) 2,3-Diketo-5-methylthiopentyl-1-phosphate <=> 2-Hydroxy-3-keto-5-methylthiopentenyl-1-phosphate (R07393, EC 5.3.2.5). Catalysed by 2,3-diketo-5-methylthiopentyl-1-phosphate enolase: HPK19_08185.
9) 2-Hydroxy-3-keto-5-methylthiopentenyl-1-phosphate => 1,2-Dihydroxy-5-(methylthio)pent-1-en-3-one. 2-Hydroxy-3-keto-5-methylthiopentenyl-1-phosphate + H2O <=> 1,2-Dihydroxy-5-(methylthio)pent-1-en-3-one + Orthophosphate (R07394, EC 3.1.3.87). Catalysed by 2-hydroxy-3-keto-5-methylthiopentenyl-1-phosphate phosphatase: HPK19_08190.
10) 1,2-Dihydroxy-5-(methylthio)pent-1-en-3-one => 4-Methylthio-2-oxobutanoic acid. 1,2-Dihydroxy-5-(methylthio)pent-1-en-3-one + Oxygen <=> 4-Methylthio-2-oxobutanoic acid + Formate (R07364, EC 1.13.11.54). Catalysed by 1,2-dihydroxy-3-keto-5-methylthiopentene dioxygenase: HPK19_08200.
11) 4-Methylthio-2-oxobutanoic acid <=> L-Methionine. L-Glutamine + 4-Methylthio-2-oxobutanoic acid <=> 2-Oxoglutaramate + L-Methionine (R12507, EC 2.6.1.117). Catalysed by L-glutamine---4-(methylsulfanyl)-2-oxobutanoate aminotransferase: HPK19_08180.

## Methionine biosynthesis, aspartate => homoserine => methionine (module M00017, complete in this genome)
1) L-Aspartate => 4-Phospho-L-aspartate. ATP + L-Aspartate <=> ADP + 4-Phospho-L-aspartate (R00480, EC 2.7.2.4). Catalysed by aspartate kinase: HPK19_23165, HPK19_01455, dapG (HPK19_09385).
2) 4-Phospho-L-aspartate => L-Aspartate 4-semialdehyde. L-Aspartate 4-semialdehyde + Orthophosphate + NADP+ <=> 4-Phospho-L-aspartate + NADPH + H+ (R02291, EC 1.2.1.11). Catalysed by aspartate-semialdehyde dehydrogenase: asd (HPK19_09390).
3) L-Aspartate 4-semialdehyde <=> L-Homoserine. L-Homoserine + NAD+ <=> L-Aspartate 4-semialdehyde + NADH + H+ (R01773, EC 1.1.1.3). Catalysed by homoserine dehydrogenase: HPK19_06595. Alternatively: L-Homoserine + NADP+ <=> L-Aspartate 4-semialdehyde + NADPH + H+ (R01775, EC 1.1.1.3). Catalysed by homoserine dehydrogenase: HPK19_06595.
4) L-Homoserine <=> O-Succinyl-L-homoserine. Succinyl-CoA + L-Homoserine <=> CoA + O-Succinyl-L-homoserine (R01777, EC 2.3.1.46). Catalysed by homoserine O-succinyltransferase/O-acetyltransferase: metA (HPK19_06600).
5) O-Succinyl-L-homoserine => L-Cystathionine. O-Succinyl-L-homoserine + L-Cysteine <=> L-Cystathionine + Succinate (R03260, EC 2.5.1.48). Catalysed by cystathionine gamma-synthase: HPK19_08855.
6) From the product of step 3: L-Homoserine => O-Phospho-L-homoserine. ATP + L-Homoserine <=> ADP + O-Phospho-L-homoserine (R01771, EC 2.7.1.39). Catalysed by homoserine kinase: HPK19_06585.
7) O-Phospho-L-homoserine => L-Cystathionine. Reaction R13363. No gene is listed for this step.
8) L-Cystathionine => L-Homocysteine. L-Cystathionine + H2O <=> L-Homocysteine + Ammonia + Pyruvate (R01286, EC 4.4.1.13). Catalysed by cysteine-S-conjugate beta-lyase: HPK19_02690, HPK19_08850; cysteine-S-conjugate beta-lyase: HPK19_21330, HPK19_08270.
9) L-Homocysteine => L-Methionine. 5-Methyltetrahydrofolate + L-Homocysteine <=> Tetrahydrofolate + L-Methionine (R00946, EC 2.1.1.13). Catalysed by 5-methyltetrahydrofolate--homocysteine methyltransferase: metH (HPK19_06605); methionine synthase / methylenetetrahydrofolate reductase (NADH): HPK19_06610. Alternatively: 5-Methyltetrahydropteroyltri-L-glutamate + L-Homocysteine <=> Tetrahydropteroyltri-L-glutamate + L-Methionine (R04405, EC 2.1.1.14). Catalysed by 5-methyltetrahydropteroyltriglutamate--homocysteine methyltransferase: metE (HPK19_11525).

## Cysteine biosynthesis, serine => cysteine (module M00021, complete in this genome)
1) L-Serine <=> O-Acetyl-L-serine. L-Serine + Acetyl-CoA <=> O-Acetyl-L-serine + CoA (R00586, EC 2.3.1.30). Catalysed by serine O-acetyltransferase: cysE (HPK19_18465).
2) O-Acetyl-L-serine + Hydrogen sulfide => L-Cysteine. O-Acetyl-L-serine + Hydrogen sulfide <=> L-Cysteine + Acetate (R00897, EC 2.5.1.47). Catalysed by cysteine synthase: cysK (HPK19_18280).

## Cysteine biosynthesis, methionine => cysteine (module M00609, partly present)
1) L-Methionine => S-Adenosyl-L-methionine. Reaction R00177 (HPK19_21915), as in step 1 of module M00034.
2) S-Adenosyl-L-methionine <=> S-Adenosyl-L-homocysteine (R10404, EC 2.1.1.-). Catalysed by putative AdoMet-dependent methyltransferase: HPK19_02695.
3) S-Adenosyl-L-homocysteine => S-Ribosyl-L-homocysteine. S-Adenosyl-L-homocysteine + H2O <=> S-Ribosyl-L-homocysteine + Adenine (R00194, EC 3.2.2.9). Catalysed by adenosylhomocysteine nucleosidase: HPK19_22325, mtnN.
4) S-Ribosyl-L-homocysteine => L-Homocysteine. S-Ribosyl-L-homocysteine <=> (S)-4,5-Dihydroxypentane-2,3-dione + L-Homocysteine (R01291, EC 4.4.1.21). Catalysed by S-ribosylhomocysteine lyase: HPK19_02700.
5) L-Homocysteine => L-Cystathionine. O-Acetyl-L-serine + L-Homocysteine <=> L-Cystathionine + Acetate (R10305, EC 2.5.1.134). Catalysed by cystathionine beta-synthase (O-acetyl-L-serine): HPK19_02685.
6) L-Cystathionine <=> L-Cysteine. Reaction R01001. No gene is listed for this step.

## Further reactions
  S-Adenosyl-L-methionine => S-Adenosyl-L-homocysteine. S-Adenosyl-L-methionine + DNA cytosine <=> S-Adenosyl-L-homocysteine + 5-Methylcytosine in DNA (R04858, EC 2.1.1.37). Catalysed by DNA (cytosine-5)-methyltransferase 1: dcm (HPK19_25700).
  L-Methionine => Methanethiol. L-Methionine + H2O <=> Methanethiol + Ammonia + 2-Oxobutanoate (R00654, EC 4.4.1.11). Catalysed by methionine-gamma-lyase: megL (HPK19_00875).
  5'-Methylthioadenosine => 5'-S-Methyl-5'-thioinosine. 5'-Methylthioadenosine + H2O <=> 5'-S-Methyl-5'-thioinosine + Ammonia (R09660, EC 3.5.4.31). Catalysed by 5-methylthioadenosine/S-adenosylhomocysteine deaminase: HPK19_21945, HPK19_24125.
  1,2-Dihydroxy-5-(methylthio)pent-1-en-3-one => 3-(Methylthio)propanoate. 1,2-Dihydroxy-5-(methylthio)pent-1-en-3-one + Oxygen <=> 3-(Methylthio)propanoate + Formate + CO (R07363, EC 1.13.11.53). Catalysed by 1,2-dihydroxy-3-keto-5-methylthiopentene dioxygenase: HPK19_08200.
  S-Inosyl-L-homocysteine => S-Adenosyl-L-homocysteine. S-Adenosyl-L-homocysteine + H2O <=> S-Inosyl-L-homocysteine + Ammonia (R00193, EC 3.5.4.28). Catalysed by 5-methylthioadenosine/S-adenosylhomocysteine deaminase: HPK19_21945, HPK19_24125.
  L-Homoserine => O-Acetyl-L-homoserine. Acetyl-CoA + L-Homoserine <=> CoA + O-Acetyl-L-homoserine (R01776, EC 2.3.1.31). Catalysed by homoserine O-succinyltransferase/O-acetyltransferase: metA.
  O-Acetyl-L-homoserine => L-Homocysteine. O-Acetyl-L-homoserine + Thiosulfate + Thioredoxin + H+ <=> L-Homocysteine + Sulfite + Thioredoxin disulfide + Acetate (R02026). Catalysed by cystathionine gamma-synthase: HPK19_08855.
  O-Acetyl-L-homoserine => L-Cystathionine. O-Acetyl-L-homoserine + L-Cysteine <=> L-Cystathionine + Acetate (R03217, EC 2.5.1.48). Catalysed by cystathionine gamma-synthase: HPK19_08855.
  O-Succinyl-L-homoserine => 2-Oxobutanoate. O-Succinyl-L-homoserine + H2O <=> 2-Oxobutanoate + Succinate + Ammonia (R00999, EC 2.5.1.48). Catalysed by cystathionine gamma-synthase: HPK19_08855.
  2-Oxobutanoate <=> (S)-2-Aminobutanoate. (S)-2-Aminobutanoate + 2-Oxoglutarate <=> 2-Oxobutanoate + L-Glutamate (R10991, EC 2.6.1.42). Catalysed by branched-chain amino acid aminotransferase: ilvE (HPK19_06885).
  O-Succinyl-L-homoserine => L-Homocysteine. O-Succinyl-L-homoserine + Hydrogen sulfide <=> L-Homocysteine + Succinate (R01288, EC 2.5.1.48). Catalysed by cystathionine gamma-synthase: HPK19_08855.
  L-Cysteine <=> Pyruvate. L-Cysteine + H2O <=> Hydrogen sulfide + Pyruvate + Ammonia (R00782, EC 4.4.1.13). Catalysed by cysteine-S-conjugate beta-lyase: HPK19_02690, HPK19_08850; cysteine-S-conjugate beta-lyase: HPK19_21330, HPK19_08270.
  3-Sulfino-L-alanine => 3-Sulfinylpyruvate. 3-Sulfino-L-alanine + 2-Oxoglutarate <=> 3-Sulfinylpyruvate + L-Glutamate (R02619, EC 2.6.1.1). Catalysed by aspartate aminotransferase: HPK19_03050.
  Mercaptopyruvate => 3-Mercaptolactate. 3-Mercaptolactate + NAD+ <=> Mercaptopyruvate + NADH + H+ (R03104, EC 1.1.1.27). Catalysed by L-lactate dehydrogenase: HPK19_01315.
  Mercaptopyruvate => Pyruvate. Mercaptopyruvate + Thioredoxin <=> Hydrogen sulfide + Pyruvate + Thioredoxin disulfide (R03105, EC 2.8.1.2). Catalysed by thiosulfate/3-mercaptopyruvate sulfurtransferase: HPK19_03485.
  L-Cysteine <=> Mercaptopyruvate. L-Cysteine + 2-Oxoglutarate <=> Mercaptopyruvate + Glutamate (R00896, EC 2.6.1.1). Catalysed by aspartate aminotransferase: HPK19_03050.
  L-Cysteate <=> 3-Sulfopyruvate. L-Cysteate + 2-Oxoglutarate <=> 3-Sulfopyruvate + L-Glutamate (R02433, EC 2.6.1.1). Catalysed by aspartate aminotransferase: HPK19_03050.
  L-Cysteine <=> D-Cysteine (R00903, EC 5.1.1.10). Catalysed by amino-acid racemase: HPK19_00855.
  L-Cystine => Thiocysteine. L-Cystine + H2O <=> Pyruvate + Ammonia + Thiocysteine (R02408, EC 4.4.1.13). Catalysed by cysteine-S-conjugate beta-lyase: HPK19_02690, HPK19_08850; cysteine-S-conjugate beta-lyase: HPK19_21330, HPK19_08270.
  L-Serine => Dehydroalanine. L-Serine <=> Dehydroalanine + H2O (R00590, EC 4.3.1.17). Catalysed by L-serine dehydratase: sdaAA (HPK19_09680), sdaAB (HPK19_09685).
  O-Phospho-L-serine <=> 3-Phosphonooxypyruvate. O-Phospho-L-serine + 2-Oxoglutarate <=> 3-Phosphonooxypyruvate + L-Glutamate (R04173, EC 2.6.1.52). Catalysed by phosphoserine aminotransferase: serC (HPK19_12500).
  3-Phosphonooxypyruvate <=> 3-Phospho-D-glycerate. 3-Phospho-D-glycerate + NAD+ <=> 3-Phosphonooxypyruvate + NADH + H+ (R01513, EC 1.1.1.95). Catalysed by D-3-phosphoglycerate dehydrogenase / 2-oxoglutarate reductase: HPK19_12505.
  O-Phospho-L-serine => L-Cysteine. O-Phospho-L-serine + Hydrogen sulfide <=> L-Cysteine + Orthophosphate (R07274, EC 2.5.1.47). Catalysed by cysteine synthase: cysK.
  L-Methionine S-oxide => L-Methionine. L-Methionine + Thioredoxin disulfide + H2O <=> L-Methionine S-oxide + Thioredoxin (R02025, EC 1.8.4.14). Catalysed by L-methionine (R)-S-oxide reductase: HPK19_22590.
  (2R)-3-Sulfolactate <=> 3-Sulfopyruvate. (2R)-3-Sulfolactate + NAD+ <=> 3-Sulfopyruvate + NADH + H+ (R07136, EC 1.1.1.37). Catalysed by malate dehydrogenase: mdh (HPK19_22805).

## Compounds on the reference map, across all species
S-Adenosyl-L-methionine; S-Adenosyl-L-homocysteine; Pyruvate; L-Alanine; L-Aspartate; Glutathione; Sulfate; L-Serine; L-Methionine; Sulfite; L-Cysteine; 2-Oxobutanoate; L-Homocysteine; 5'-Methylthioadenosine; 3-Phospho-D-glycerate; L-Homoserine; Hydrogen sulfide; Methanethiol; L-Aspartate 4-semialdehyde; L-Cystine; L-Cysteate; 3-Sulfino-L-alanine; D-Cysteine; Mercaptopyruvate; O-Acetyl-L-serine; O-Phospho-L-serine; O-Acetyl-L-homoserine; O-Succinyl-L-homoserine; S-Adenosylmethioninamine; 4-Methylthio-2-oxobutanoic acid; 1-Aminocyclopropane-1-carboxylate; L-Homocystine; Thiocysteine; Dehydroalanine; L-Cystathionine; (S)-2-Aminobutanoate; L-Methionine S-oxide; 4-Phospho-L-aspartate; 5-Methylthio-D-ribose; N-Formylmethionine; 3-Phosphonooxypyruvate; S-Inosyl-L-homocysteine; S-Ribosyl-L-homocysteine; S-Methyl-5-thio-D-ribose 1-phosphate; S-Methyl-5-thio-D-ribulose 1-phosphate; Nicotianamine; Aminoacyl-L-methionine; S-Glutathionyl-L-cysteine; 3-Sulfinylpyruvate; 3-Sulfopyruvate; 3-Mercaptolactate; S-Sulfo-L-cysteine; Ethylene; 3-(Methylthio)propanoate; Sulfur dioxide; 1-Deoxy-D-xylulose 5-phosphate; HSO3-; (S)-3-Sulfolactate; (2R)-3-Sulfolactate; 1,2-Dihydroxy-5-(methylthio)pent-1-en-3-one; 2,3-Diketo-5-methylthiopentyl-1-phosphate; 2-Hydroxy-3-keto-5-methylthiopentenyl-1-phosphate; N-Acyl-L-homoserine lactone; 5'-S-Methyl-5'-thioinosine; gamma-L-Glutamyl-L-2-aminobutyrate; Ophthalmate; S-Methyl-1-thio-D-xylulose 5-phosphate

## Modules complete in this genome
  Cysteine biosynthesis, serine => cysteine (M00021)
  Methionine salvage pathway (M00034)
  Methionine biosynthesis, aspartate => homoserine => methionine (M00017)

## Related pathways
  Glycolysis / Gluconeogenesis; Alanine, aspartate and glutamate metabolism; Glycine, serine and threonine metabolism; Valine, leucine and isoleucine biosynthesis; Taurine and hypotaurine metabolism; Glutathione metabolism; Pyruvate metabolism; Propanoate metabolism; Pantothenate and CoA biosynthesis; Terpenoid backbone biosynthesis; Sulfur metabolism
